Transport in Labrenzia aggregata RMAR6 6
Subsystem of EMBL GEMs Labrenzia aggregata RMAR6 6, a genome-scale metabolic model of Labrenzia aggregata RMAR6 6. It holds 83 reactions and 123 genes.
The model file names no subsystems; reactions are grouped by the subsystem or pathway that their identifiers have in BiGG, VMH, KEGG or MetaCyc, so a group may be only a fragment of its pathway.

1. 2 Phosphoglycolate transport inout via proton symport
   H+ [extracellular space] + 2-Phosphoglycolate [extracellular space] <=> 2-Phosphoglycolate [cytosol] + H+ [cytosol]

2. 3  AMP transport inout via proton symport
   3'-AMP [extracellular space] + H+ [extracellular space] <=> H+ [cytosol] + 3'-AMP [cytosol]

3. 3  CMP transport in via proton symport
   3'-cmp [extracellular space] + H+ [extracellular space] <=> H+ [cytosol] + 3'-cmp [cytosol]

4. Guanosine 3  phsophate transport inout via proton symport
   3'-GMP [extracellular space] + H+ [extracellular space] <=> H+ [cytosol] + 3'-GMP [cytosol]

5. 3  UMP transport in via proton symport
   3'-UMP [extracellular space] + H+ [extracellular space] <=> H+ [cytosol] + 3'-UMP [cytosol]

6. 4-hydroxy-L-threonine transport
   4-Hydroxy-L-threonine [extracellular space] <=> 4-Hydroxy-L-threonine [periplasm]
   Genes: WP_077290049.1

7. 5 Methylthio D ribose transport inout via proton symport
   5-Methylthio-D-ribose [extracellular space] + H+ [extracellular space] <=> 5-Methylthio-D-ribose [cytosol] + H+ [cytosol]

8. L-alanine transport via ABC system
   ATP [cytosol] + H2O [cytosol] + L-Alanine [extracellular space] => ADP [cytosol] + L-Alanine [cytosol] + H+ [cytosol] + Phosphate [cytosol]
   Genes: (WP_022997697.1 and WP_023003584.1 and WP_023003592.1 and WP_077291082.1 and WP_077291841.1) or (WP_022999206.1 and WP_022999207.1 and WP_022999209.1 and WP_023001659.1 and WP_031268733.1)

9. L-arabinose transport via ABC system, EC 3.6.3.17
   ATP [cytosol] + H2O [cytosol] + L-Arabinose [extracellular space] => ADP [cytosol] + L-Arabinose [cytosol] + H+ [cytosol] + Phosphate [cytosol]
   Genes: WP_022999782.1 and WP_055657489.1 and WP_077290858.1

10. L-arabinose transport via proton symport
   L-Arabinose [extracellular space] + H+ [extracellular space] <=> L-Arabinose [cytosol] + H+ [cytosol]
   Genes: WP_077292020.1

11. L-aspartate transport via ABC system, EC 3.6.3.21
   ATP [cytosol] + H2O [cytosol] + L-Aspartate [extracellular space] => ADP [cytosol] + L-Aspartate [cytosol] + H+ [cytosol] + Phosphate [cytosol]
   Genes: WP_077292025.1 and WP_077292026.1 and WP_077292027.1 and WP_077293439.1

12. Butanesulfonate transport via ABC system
   ATP [cytosol] + H2O [cytosol] + Butanesulfonate [extracellular space] => ADP [cytosol] + H+ [cytosol] + Phosphate [cytosol] + Butanesulfonate [cytosol]
   Genes: WP_031268472.1 and WP_077292827.1 and WP_077293199.1

13. Calcium efflux  via ABC system, EC 3.6.3, 3.6.3.8
   ATP [cytosol] + Calcium [cytosol] + H2O [cytosol] => ADP [cytosol] + H+ [cytosol] + Phosphate [cytosol] + Calcium [extracellular space]
   Genes: WP_077294411.1

14. Cadminum transport out via antiport
   Cadmium [cytosol] + H+ [extracellular space] + Potassium [extracellular space] => H+ [cytosol] + Potassium [cytosol] + Cadmium [extracellular space]
   Genes: WP_040450261.1

15. Choline sulfate transport in via ABC system
   ATP [cytosol] + H2O [cytosol] + Choline sulfate [extracellular space] => ADP [cytosol] + H+ [cytosol] + Phosphate [cytosol] + Choline sulfate [cytosol]

16. Citrate transport in via Ni complex
   Citrate [extracellular space] + H+ [extracellular space] + Nickel [extracellular space] => Citrate [cytosol] + H+ [cytosol] + Nickel [cytosol]

17. Cytosine transport in via proton symport
   Cytosine [extracellular space] + H+ [extracellular space] => Cytosine [cytosol] + H+ [cytosol]
   Genes: WP_077294379.1

18. Copper export via ATPase, EC 3.6.3.4
   ATP [cytosol] + Cu2+ [cytosol] + H2O [cytosol] => ADP [cytosol] + H+ [cytosol] + Phosphate [cytosol] + Cu2+ [extracellular space]
   Genes: WP_077294428.1

19. Diacetyl transport out via proton antiport
   H+ [extracellular space] + Diacetyl [cytosol] => H+ [cytosol] + Diacetyl [extracellular space]

20. D-alanine transport via proton symport
   D-Alanine [extracellular space] + H+ [extracellular space] <=> D-Alanine [cytosol] + H+ [cytosol]
   Genes: WP_023002608.1

21. Dextrin transport in via proton symport
   H+ [extracellular space] + Dextrin [extracellular space] => H+ [cytosol] + Dextrin [cytosol]

22. 1-deoxy-d-xyluose transport
   1-deoxy-D-xylulose [extracellular space] <=> 1-deoxy-D-xylulose [periplasm]
   Genes: WP_077290049.1

23. Ethanesulfonate transport via ABC system
   ATP [cytosol] + H2O [cytosol] + Ethanesulfonate [extracellular space] => ADP [cytosol] + H+ [cytosol] + Phosphate [cytosol] + Ethanesulfonate [cytosol]
   Genes: WP_031268472.1 and WP_077292827.1 and WP_077293199.1

24. Iron (II) transport via ABC system
   ATP [cytosol] + H2O [cytosol] + Fe2+ [extracellular space] => ADP [cytosol] + Fe2+ [cytosol] + H+ [cytosol] + Phosphate [cytosol]
   Genes: WP_023001684.1 or WP_023003322.1 or WP_077294258.1

25. Iron (III) transport via ABC system, EC 3.6.3.30
   ATP [cytosol] + H2O [cytosol] + Fe3+ [extracellular space] => ADP [cytosol] + Fe3+ [cytosol] + H+ [cytosol] + Phosphate [cytosol]
   Genes: WP_023003322.1

26. Iron  III  dicitrate transport via ABC system
   ATP [cytosol] + H2O [cytosol] + 2 Citrate [extracellular space] + Fe3+ [extracellular space] => ADP [cytosol] + 2 Citrate [cytosol] + Fe3+ [cytosol] + H+ [cytosol] + Phosphate [cytosol]
   Genes: WP_077292570.1 and WP_077292571.1 and WP_077292572.1

27. D-fructose transport via PEP:Pyr PTS
   Phosphoenolpyruvate [cytosol] + D-Fructose [extracellular space] => D-Fructose 1-phosphate [cytosol] + Pyruvate [cytosol]
   Genes: WP_023001645.1 or (WP_022998979.1 and WP_023001645.1 and WP_077291624.1)

28. D-galactose transport via ABC system, EC 3.6.3.17
   ATP [cytosol] + H2O [cytosol] + D-Galactose [extracellular space] => ADP [cytosol] + D-Galactose [cytosol] + H+ [cytosol] + Phosphate [cytosol]
   Genes: WP_022999582.1 and WP_023001536.1 and WP_062491147.1

29. D-galactonate transport via proton symport, reversible
   D-Galactonate [extracellular space] + H+ [extracellular space] <=> D-Galactonate [cytosol] + H+ [cytosol]

30. D galactose transport in via proton symport
   D-Galactose [extracellular space] + H+ [extracellular space] => D-Galactose [cytosol] + H+ [cytosol]
   Genes: WP_062487801.1 or WP_077292020.1

31. D-glucose transport via ABC system, EC 3.6.3.17
   ATP [cytosol] + H2O [cytosol] + D-Glucose [extracellular space] => ADP [cytosol] + D-Glucose [cytosol] + H+ [cytosol] + Phosphate [cytosol]
   Genes: (WP_022999582.1 and WP_023001536.1 and WP_062491147.1) or (WP_077292032.1 and WP_077292033.1 and WP_077294058.1)

32. L-glutamine transport via ABC system, EC 3.6.3.21
   ATP [cytosol] + H2O [cytosol] + L-Glutamine [extracellular space] => ADP [cytosol] + L-Glutamine [cytosol] + H+ [cytosol] + Phosphate [cytosol]
   Genes: (WP_031269252.1 and WP_062488397.1 and WP_077292561.1) or (WP_077290712.1 and WP_077292004.1 and WP_077293521.1) or (WP_022997759.1 and WP_023000138.1 and WP_023003351.1 and WP_077292004.1)

33. L-glutamate transport via ABC system, EC 3.6.3.21
   ATP [cytosol] + H2O [cytosol] + L-Glutamate [extracellular space] => ADP [cytosol] + L-Glutamate [cytosol] + H+ [cytosol] + Phosphate [cytosol]
   Genes: (WP_023000139.1 and WP_077290712.1) or (WP_077292025.1 and WP_077292026.1 and WP_077292027.1 and WP_077293439.1)

34. L glutamate transport via proton symport  reversible
   L-Glutamate [extracellular space] + H+ [extracellular space] <=> L-Glutamate [cytosol] + H+ [cytosol]
   Genes: WP_077292008.1

35. Na+/glutamate symport
   L-Glutamate [extracellular space] + Sodium [extracellular space] => L-Glutamate [cytosol] + Sodium [cytosol]
   Genes: WP_077292008.1

36. Glycine transport via ABC system
   ATP [cytosol] + H2O [cytosol] + Glycine [periplasm] => ADP [cytosol] + Glycine [cytosol] + H+ [cytosol] + Phosphate [cytosol]
   Genes: WP_022998815.1 and WP_031268584.1 and WP_031268586.1 and WP_077292962.1

37. Glycine betaine transport via proton symport, reversible
   Glycine betaine [extracellular space] + H+ [extracellular space] <=> Glycine betaine [cytosol] + H+ [cytosol]
   Genes: WP_077291717.1

38. Sn-Glycerol 3-phosphate transport via ABC system, EC 3.6.3.20
   ATP [cytosol] + H2O [cytosol] + Glycerol 3-phosphate [extracellular space] => ADP [cytosol] + Glycerol 3-phosphate [cytosol] + H+ [cytosol] + Phosphate [cytosol]
   Genes: (WP_023001190.1 and WP_023001394.1 and WP_062487164.1) or (WP_022999630.1 and WP_022999631.1 and WP_031268865.1 and WP_055657334.1)

39. Hexadecanoate transport via proton symport
   H+ [periplasm] + Hexadecanoate (n-C16:0) [periplasm] => H+ [cytosol] + Hexadecanoate (n-C16:0) [cytosol]
   Genes: WP_055655313.1 or WP_077293303.1

40. Hexanesulfonate transport via ABC system
   ATP [cytosol] + H2O [cytosol] + Hexanesulfonate [extracellular space] => ADP [cytosol] + H+ [cytosol] + Phosphate [cytosol] + Hexanesulfonate [cytosol]
   Genes: WP_031268472.1 and WP_077292827.1 and WP_077293199.1

41. Mercury transport
   Hg2+ [extracellular space] <=> Hg2+ [cytosol]

42. L-isoleucine transport via ABC system
   ATP [cytosol] + H2O [cytosol] + L-Isoleucine [extracellular space] => ADP [cytosol] + H+ [cytosol] + L-Isoleucine [cytosol] + Phosphate [cytosol]
   Genes: (WP_022997697.1 and WP_023003584.1 and WP_023003592.1 and WP_077291082.1 and WP_077291841.1) or (WP_022999206.1 and WP_022999207.1 and WP_022999209.1 and WP_023001659.1 and WP_031268733.1)

43. Inositol transport in via ABC transport
   ATP [cytosol] + H2O [cytosol] + Myo-Inositol [extracellular space] => ADP [cytosol] + H+ [cytosol] + Myo-Inositol [cytosol] + Phosphate [cytosol]
   Genes: WP_022998937.1 and WP_022998939.1 and WP_077290967.1 and WP_077290968.1

44. Isethionate transport via ABC system
   ATP [cytosol] + H2O [cytosol] + Isethionate [extracellular space] => ADP [cytosol] + H+ [cytosol] + Phosphate [cytosol] + Isethionate [cytosol]
   Genes: WP_031268472.1 and WP_077292827.1 and WP_077293199.1

45. Potassium transport via uniport (facilitated diffusion)
   Potassium [extracellular space] => Potassium [cytosol]
   Genes: WP_077292502.1

46. L-leucine transport via ABC system
   ATP [cytosol] + H2O [cytosol] + L-Leucine [extracellular space] => ADP [cytosol] + H+ [cytosol] + L-Leucine [cytosol] + Phosphate [cytosol]
   Genes: (WP_022997697.1 and WP_023003584.1 and WP_023003592.1 and WP_077291082.1 and WP_077291841.1) or (WP_022999206.1 and WP_022999207.1 and WP_022999209.1 and WP_023001659.1 and WP_031268733.1)

47. L lysine transport out via proton antiport reversible
   L-Lysine [cytosol] + H+ [extracellular space] => H+ [cytosol] + L-Lysine [extracellular space]
   Genes: WP_022999012.1

48. D malate transport in via proton symport
   H+ [extracellular space] + D-Malate [extracellular space] => H+ [cytosol] + D-Malate [cytosol]

49. Maltose transport via ABC system, EC 3.6.3.19
   ATP [cytosol] + H2O [cytosol] + Maltose [extracellular space] => ADP [cytosol] + H+ [cytosol] + Maltose [cytosol] + Phosphate [cytosol]
   Genes: (WP_022999582.1 and WP_023001536.1 and WP_062491147.1) or (WP_077292032.1 and WP_077292033.1 and WP_077294058.1)

50. MALTHPabc
   ATP [cytosol] + H2O [cytosol] + Maltoheptaose [extracellular space] => ADP [cytosol] + H+ [cytosol] + Maltoheptaose [cytosol] + Phosphate [cytosol]
   Genes: WP_077292032.1 and WP_077292033.1 and WP_077294058.1

51. Maltotriose transport via ABC system, EC 3.6.3
   ATP [cytosol] + H2O [cytosol] + Maltotriose [extracellular space] => ADP [cytosol] + H+ [cytosol] + Maltotriose [cytosol] + Phosphate [cytosol]
   Genes: WP_022999582.1 and WP_023001536.1 and WP_062491147.1

52. Mannotetraose transport via ABC transporter
   ATP [cytosol] + H2O [cytosol] + Mannotetraose [extracellular space] => ADP [cytosol] + H+ [cytosol] + Phosphate [cytosol] + Mannotetraose [cytosol]

53. Melibiose transport via ABC system (import)
   ATP [cytosol] + H2O [cytosol] + Melibiose [extracellular space] => ADP [cytosol] + H+ [cytosol] + Melibiose [cytosol] + Phosphate [cytosol]
   Genes: WP_022999582.1 and WP_023001536.1 and WP_062491147.1

54. Magnesium transport in/out via permease (no H+)
   Magnesium [extracellular space] => Magnesium [cytosol]
   Genes: WP_055654668.1 or WP_077292692.1

55. Manganese transport via ABC system, EC 3.6.3.35
   ATP [cytosol] + H2O [cytosol] + Mn2+ [extracellular space] => ADP [cytosol] + H+ [cytosol] + Mn2+ [cytosol] + Phosphate [cytosol]
   Genes: WP_077290962.1

56. Methanesulfonate transport via ABC system
   ATP [cytosol] + H2O [cytosol] + Methanesulfonate [extracellular space] => ADP [cytosol] + H+ [cytosol] + Methanesulfonate [cytosol] + Phosphate [cytosol]
   Genes: WP_031268472.1 and WP_077292827.1 and WP_077293199.1

57. Ammonia ireversible transport (periplasm)
   H+ [periplasm] + Ammonium [periplasm] => H+ [cytosol] + Ammonium [cytosol]
   Genes: WP_055659930.1

58. O-antigen unit (O5) translocase
   H+ [periplasm] + Undecaprenyl diphosphate galactose-rhamnose-mannose-abequose-acetyl [cytosol] => H+ [cytosol] + Undecaprenyl diphosphate galactose-rhamnose-mannose-abequose-acetyl [periplasm]

59. O-antigen unit (O5) translocase
   Undecaprenyl diphosphate galactose-rhamnose-mannose-abequose-acetyl [periplasm] => Undecaprenyl diphosphate galactose-rhamnose-mannose-abequose-acetyl [extracellular space]

60. Pdima translocase
   Phthiocerol dimycocerosate A (Mtb) [cytosol] => Phthiocerol dimycocerosate A (Mtb) [extracellular space]

61. Phosphate transport via ABC system, EC 3.6.3.27
   ATP [cytosol] + H2O [cytosol] + Phosphate [extracellular space] => ADP [cytosol] + H+ [cytosol] + 2 Phosphate [cytosol]
   Genes: WP_023001815.1 or (WP_023001815.1 and WP_023001816.1 and WP_023001817.1 and WP_023001818.1)

62. Phosphate transport in/out via three Na+ symporter
   3 Sodium [extracellular space] + Phosphate [extracellular space] => 3 Sodium [cytosol] + Phosphate [cytosol]
   Genes: WP_077290086.1

63. Putrescine transport via ABC system, EC 3.6.3.31
   ATP [cytosol] + H2O [cytosol] + Putrescine [extracellular space] => ADP [cytosol] + H+ [cytosol] + Phosphate [cytosol] + Putrescine [cytosol]
   Genes: (WP_023002185.1 and WP_031269801.1 and WP_077290806.1 and WP_077290807.1) or (WP_055653687.1 and WP_055657954.1 and WP_077291277.1 and WP_077291596.1) or (WP_062491878.1 and WP_077291274.1 and WP_077291275.1 and WP_077291276.1) or (WP_077290682.1 and WP_077291275.1 and WP_077291276.1 and WP_077291277.1)

64. L-rhamnose transport (ATP-dependent)
   ATP [cytosol] + H2O [cytosol] + L-Rhamnose [extracellular space] => ADP [cytosol] + H+ [cytosol] + Phosphate [cytosol] + L-Rhamnose [cytosol]
   Genes: WP_031268100.1 and WP_031268102.1 and WP_077290381.1 and WP_077291269.1 and WP_077291270.1

65. Sulfate transport in via proton symport
   H+ [extracellular space] + Sulfate [extracellular space] => H+ [cytosol] + Sulfate [cytosol]
   Genes: WP_022999241.1 or WP_077291017.1 or WP_077292600.1 or WP_077293569.1

66. Spermidine transport via ABC system, EC 3.6.3.31
   ATP [cytosol] + H2O [cytosol] + Spermidine [extracellular space] => ADP [cytosol] + H+ [cytosol] + Phosphate [cytosol] + Spermidine [cytosol]
   Genes: (WP_055653687.1 and WP_055657954.1 and WP_077291277.1 and WP_077291596.1) or (WP_062491878.1 and WP_077291274.1 and WP_077291275.1 and WP_077291276.1) or (WP_077290682.1 and WP_077291275.1 and WP_077291276.1 and WP_077291277.1)

67. Sulfur diffusion
   Sulfur [extracellular space] <=> Sulfur [cytosol]
   Genes: none (spontaneous)

68. Sulfoacetate transport via ABC system
   ATP [cytosol] + H2O [cytosol] + Sulfoacetate [extracellular space] => ADP [cytosol] + H+ [cytosol] + Phosphate [cytosol] + Sulfoacetate [cytosol]
   Genes: WP_031268472.1 and WP_077292827.1 and WP_077293199.1

69. Sulfate transport via ABC system, EC 3.6.3.25
   ATP [cytosol] + H2O [cytosol] + Sulfate [extracellular space] => ADP [cytosol] + H+ [cytosol] + Phosphate [cytosol] + Sulfate [cytosol]
   Genes: WP_022999241.1

70. Tartrate/succinate antiporter
   Succinate [cytosol] + L-tartrate [extracellular space] <=> L-tartrate [cytosol] + Succinate [extracellular space]

71. Taurine transport via ABC system, EC 3.6.3.36
   ATP [cytosol] + H2O [cytosol] + Taurine [extracellular space] => ADP [cytosol] + H+ [cytosol] + Phosphate [cytosol] + Taurine [cytosol]
   Genes: WP_031268472.1 and WP_077292827.1 and WP_077293199.1

72. Thiamine transport via ABC system
   ATP [cytosol] + H2O [cytosol] + Thiamin [extracellular space] => ADP [cytosol] + H+ [cytosol] + Phosphate [cytosol] + Thiamin [cytosol]

73. Trehalose  transport via ABC system
   ATP [cytosol] + H2O [cytosol] + Trehalose [extracellular space] => ADP [cytosol] + H+ [cytosol] + Phosphate [cytosol] + Trehalose [cytosol]
   Genes: WP_077292032.1 and WP_077292033.1 and WP_077294058.1

74. Thiosulfate transport via ABC system, EC 3.6.3.25
   ATP [cytosol] + H2O [cytosol] + Thiosulfate [extracellular space] => ADP [cytosol] + H+ [cytosol] + Phosphate [cytosol] + Thiosulfate [cytosol]
   Genes: WP_022999241.1

75. Uracil transport in via proton symport
   H+ [extracellular space] + Uracil [extracellular space] => H+ [cytosol] + Uracil [cytosol]
   Genes: WP_055660165.1

76. L-valine transport via ABC system
   ATP [cytosol] + H2O [cytosol] + L-Valine [extracellular space] => ADP [cytosol] + H+ [cytosol] + Phosphate [cytosol] + L-Valine [cytosol]
   Genes: (WP_022997697.1 and WP_023003584.1 and WP_023003592.1 and WP_077291082.1 and WP_077291841.1) or (WP_022999206.1 and WP_022999207.1 and WP_022999209.1 and WP_023001659.1 and WP_031268733.1)

77. Xanthine transport in via proton symport
   H+ [extracellular space] + Xanthine [extracellular space] => H+ [cytosol] + Xanthine [cytosol]
   Genes: WP_023002143.1

78. D-xylose transport via ABC system
   ATP [cytosol] + H2O [cytosol] + D-Xylose [extracellular space] => ADP [cytosol] + H+ [cytosol] + Phosphate [cytosol] + D-Xylose [cytosol]
   Genes: (WP_022999249.1 and WP_022999983.1 and WP_055658457.1) or (WP_077290583.1 and WP_077294120.1 and WP_077294132.1) or (WP_077292032.1 and WP_077292033.1 and WP_077294058.1) or (WP_031268100.1 and WP_031268102.1 and WP_077290381.1 and WP_077291269.1 and WP_077291270.1)

79. D-xylose transport in via proton symport
   H+ [extracellular space] + D-Xylose [extracellular space] => H+ [cytosol] + D-Xylose [cytosol]
   Genes: WP_077292020.1

80. D-ribose transport via ABC system, EC 3.6.3.17
   ATP [cytosol] + H2O [cytosol] + D-Ribose [extracellular space] => ADP [cytosol] + H+ [cytosol] + Phosphate [cytosol] + D-Ribose [cytosol]
   Genes: (WP_077292032.1 and WP_077292033.1 and WP_077294058.1) or (WP_022999992.1 and WP_055658468.1 and WP_075281237.1 and WP_077293137.1) or (WP_031269629.1 and WP_077290330.1 and WP_077291862.1 and WP_077293981.1) or (WP_055659094.1 and WP_077290583.1 and WP_077291862.1 and WP_077294270.1)

81. D ribose transport out via ABC system
   ATP [cytosol] + H2O [cytosol] + D-Ribose [cytosol] => ADP [cytosol] + H+ [cytosol] + Phosphate [cytosol] + D-Ribose [extracellular space]
   Genes: WP_031269629.1 and WP_077290330.1 and WP_077291862.1 and WP_077293981.1

82. Zinc transport out via antiport
   Zinc [cytosol] + H+ [extracellular space] + Potassium [extracellular space] => H+ [cytosol] + Potassium [cytosol] + Zinc [extracellular space]
   Genes: WP_040450261.1

83. Zinc transport via ABC system, EC 3.6.3.5
   ATP [cytosol] + H2O [cytosol] + Zinc [extracellular space] => ADP [cytosol] + H+ [cytosol] + Phosphate [cytosol] + Zinc [cytosol]
   Genes: WP_077290962.1

Genes: WP_077290049.1, WP_022997697.1, WP_023003584.1, WP_023003592.1, WP_077291082.1, WP_077291841.1, WP_022999206.1, WP_022999207.1, WP_022999209.1, WP_023001659.1, WP_031268733.1, WP_022999782.1, WP_055657489.1, WP_077290858.1, WP_077292020.1, WP_077292025.1, WP_077292026.1, WP_077292027.1, WP_077293439.1, WP_031268472.1, WP_077292827.1, WP_077293199.1, WP_077294411.1, WP_040450261.1, WP_077294379.1, WP_077294428.1, WP_023002608.1, WP_023001684.1, WP_023003322.1, WP_077294258.1, WP_077292570.1, WP_077292571.1, WP_077292572.1, WP_023001645.1, WP_022998979.1, WP_077291624.1, WP_022999582.1, WP_023001536.1, WP_062491147.1, WP_062487801.1, WP_077292032.1, WP_077292033.1, WP_077294058.1, WP_031269252.1, WP_062488397.1, WP_077292561.1, WP_077290712.1, WP_077292004.1, WP_077293521.1, WP_022997759.1, WP_023000138.1, WP_023003351.1, WP_023000139.1, WP_077292008.1, WP_022998815.1, WP_031268584.1, WP_031268586.1, WP_077292962.1, WP_077291717.1, WP_023001190.1, WP_023001394.1, WP_062487164.1, WP_022999630.1, WP_022999631.1, WP_031268865.1, WP_055657334.1, WP_055655313.1, WP_077293303.1, WP_022998937.1, WP_022998939.1, WP_077290967.1, WP_077290968.1, WP_077292502.1, WP_022999012.1, WP_055654668.1, WP_077292692.1, WP_077290962.1, WP_055659930.1, WP_023001815.1, WP_023001816.1, WP_023001817.1, WP_023001818.1, WP_077290086.1, WP_023002185.1, WP_031269801.1, WP_077290806.1, WP_077290807.1, WP_055653687.1, WP_055657954.1, WP_077291277.1, WP_077291596.1, WP_062491878.1, WP_077291274.1, WP_077291275.1, WP_077291276.1, WP_077290682.1, WP_022999992.1, WP_055658468.1, WP_075281237.1, WP_077293137.1, WP_031269629.1, WP_077290330.1, WP_077291862.1, WP_077293981.1, WP_055659094.1, WP_077290583.1, WP_077294270.1, WP_031268100.1, WP_031268102.1, WP_077290381.1, WP_077291269.1, WP_077291270.1, WP_022999241.1, WP_077291017.1, WP_077292600.1, WP_077293569.1, WP_055660165.1, WP_023002143.1, WP_022999249.1, WP_022999983.1, WP_055658457.1, WP_077294120.1, WP_077294132.1